Ergothioneine biosynthesis in Mycobacterium europaeum

Class: Amino-acid biosynthesis. Proteins placed by automatic annotation (unreviewed entries).

Member: glutamate--cysteine ligase (EC 6.3.2.2). Genes: egtA (BN000_01046, A0A0U1CZT4)
  L-cysteine + L-glutamate + ATP = gamma-L-glutamyl-L-cysteine + ADP + phosphate + H(+) [RHEA:13285]
Member: L-histidine N(alpha)-methyltransferase (EC 2.1.1.44). Genes: egtD (BN000_01043, A0A0U1CZL4)
  L-histidine + 3 S-adenosyl-L-methionine = hercynine + 3 S-adenosyl-L-homocysteine + 3 H(+) [RHEA:38471]
Member: gamma-glutamyl hercynylcysteine S-oxide synthase (EC 1.14.99.50). Genes: egtB (BN000_01045, A0A0U1D2Y3)
  gamma-L-glutamyl-L-cysteine + hercynine + O2 = gamma-L-glutamyl-hercynylcysteine S-oxide + H2O [RHEA:42672]
Member: gamma-glutamyl hercynylcysteine S-oxide hydrolase (EC 3.5.1.118). Genes: egtC (BN000_01044, A0A0U1D1J9)
  gamma-L-glutamyl-hercynylcysteine S-oxide + H2O = S-(hercyn-2-yl)-L-cysteine S-oxide + L-glutamate [RHEA:42684]
Member: hercynylcysteine S-oxide lyase (EC 4.4.1.36). Genes: egtE (BN000_01042, A0A0U1CZQ2)
  S-(hercyn-2-yl)-L-cysteine S-oxide + AH2 + H(+) = ergothioneine + pyruvate + A + NH4(+) [RHEA:42688]
